A KEGG organism pathway
Organism: Streptococcus parasanguinis ATCC 15912 (Prokaryotes > Bacteria > Bacilli > Streptococcus)
Derived from the reference map by orthology, which does not show that the pathway is active here.

## Genes
* HMPREF0833_10157: D-ala D-ala ligase N-terminal domain protein [K01921; EC 6.3.2.4]
* alr (HMPREF0833_11102): alanine racemase [K01775; EC 5.1.1.1]
* murF (HMPREF0833_10158): UDP-N-acetylmuramoyl-tripeptide--D-alanyl-D-alanine ligase [K01929; EC 6.3.2.10]
* mraY (HMPREF0833_11991): phospho-N-acetylmuramoyl-pentapeptide-transferase [K01000; EC 2.7.8.13]
* HMPREF0833_10058: putative undecaprenyldiphospho-muramoylpentapeptide beta-N-acetylglucosaminyltransferase [K02563; EC 2.4.1.227]
* HMPREF0833_10663: serine-type D-Ala-D-Ala carboxypeptidase [K07260; EC 3.4.17.14]
* HMPREF0833_11878: serine-type D-Ala-D-Ala carboxypeptidase [K07260; EC 3.4.17.14]

The pathway described above: Vancomycin resistance - Streptococcus parasanguinis ATCC 15912
KEGG pathway scp01502
Class: Human Diseases > Drug resistance: antimicrobial

Vancomycin (VCM) is a glycopeptide antibiotic agent that inhibits the synthesis of peptidolgycan in the production of bacterial cell walls. It is active in most Gram-positive bacteria and acts by binding to the D-Ala-D-Ala C-terminus of pentapeptide, thus blocking the addition of subunits to the peptidoglycan backbone. The resistance to VCM was first described among enterococci in the late 1980s in Europe. Subsequently, vancomycin-resistant enteococci (VRE) have been observed in many countries. The genes encoding resistance are carried on plasmids that can tranfer themselves from cell to cell and on tranponsons that can jump from plamids to the chromosome. Up to now, at least six resistance operon types are characterized, namely VanA, VanB, VanC, VanD, VanE and VanG. The VanA and VanB operons are detected on plasmids or in the chromosome, whereas the rest are found in the chromosome. In addition, Streptomyces, which is non-pathogenic, non-glycopeptide-producing actinomycete, also shows high-level resistance to VCM. In Streptomyces, novel genes (vanK and vanJ) are characterized with no counterparts found in the resistance clusters of pathogenic bacteria. The expression of vancomycin resistance pathway is induced by the VanS-VanR two component system, and D-Ala-D-Lac or D-Ala-D-Ser dipsipeptides are formed in place of D-Ala-D-Ala dipeptide. Thus, VCM cannot bind to pentadepsipeptide[D-Lac] or pentadepsipeptide[D-Ser]. The D-Ala-D-Lac variation shows high levels of resistance to VCM, especially in VanA type, wheras the D-Ala-D-Ser variation shows low levels of resistance. The modified pepidoglycan can interact with cross-linking enzymes (PBPs), thus cell wall is successfully formed.
